(R)-mevalonate biosynthesis in Atta colombica

Class: Metabolic intermediate biosynthesis. Proteins placed by automatic annotation (unreviewed entries).

Sub-pathway: (R)-mevalonate from acetyl-CoA
Step 2 of 3: hydroxymethylglutaryl-CoA synthase (EC 2.3.3.10). Genes: ALC53_13014 (A0A195AWM3)
  acetoacetyl-CoA + acetyl-CoA + H2O = (3S)-3-hydroxy-3-methylglutaryl-CoA + CoA + H(+) [RHEA:10188]
Step 3 of 3: hydroxymethylglutaryl-CoA reductase (NADPH) (EC 1.1.1.34). Genes: ALC53_13169 (A0A151HYD4)
  (R)-mevalonate + 2 NADP(+) + CoA = (3S)-3-hydroxy-3-methylglutaryl-CoA + 2 NADPH + 2 H(+) [RHEA:15989]
